Riboflavin biosynthesis in Pseudidiomarina planktonica

Class: Cofactor biosynthesis. Proteins placed by automatic annotation (unreviewed entries).

Sub-pathway: 2-hydroxy-3-oxobutyl phosphate from D-ribulose 5-phosphate
Step 1 of 1: 3,4-dihydroxy-2-butanone-4-phosphate synthase (EC 4.1.99.12). Genes: ribB (SAMN06297229_1739, A0A1Y6F3X8)
  D-ribulose 5-phosphate = (2S)-2-hydroxy-3-oxobutyl phosphate + formate + H(+) [RHEA:18457]

Sub-pathway: 5-amino-6-(D-ribitylamino)uracil from GTP
Step 2 of 4: diaminohydroxyphosphoribosylaminopyrimidine deaminase (EC 3.5.4.26); 5-amino-6-(5-phosphoribosylamino)uracil reductase (EC 1.1.1.193). Genes: SAMN06297229_1740 (A0A1Y6F466)
  2,5-diamino-6-hydroxy-4-(5-phosphoribosylamino)-pyrimidine + H2O + H(+) = 5-amino-6-(5-phospho-D-ribosylamino)uracil + NH4(+) [RHEA:21868]
  5-amino-6-(5-phospho-D-ribitylamino)uracil + NADP(+) = 5-amino-6-(5-phospho-D-ribosylamino)uracil + NADPH + H(+) [RHEA:17845]

Sub-pathway: riboflavin from 2-hydroxy-3-oxobutyl phosphate and 5-amino-6-(D-ribitylamino)uracil
Step 1 of 2: 6,7-dimethyl-8-ribityllumazine synthase (EC 2.5.1.78). Genes: ribH (SAMN06297229_2180, A0A1Y6G1G2)
  (2S)-2-hydroxy-3-oxobutyl phosphate + 5-amino-6-(D-ribitylamino)uracil = 6,7-dimethyl-8-(1-D-ribityl)lumazine + phosphate + 2 H2O + H(+) [RHEA:26152]
